Glutathione biosynthesis in Cognatishimia maritima

Class: Sulfur metabolism. Proteins placed by automatic annotation (unreviewed entries).

Sub-pathway: glutathione from L-cysteine and L-glutamate
Step 2 of 2: glutathione synthase (EC 6.3.2.3). Genes: gshB (SAMN04488044_2349, A0A1M5RZZ8)
  gamma-L-glutamyl-L-cysteine + glycine + ATP = glutathione + ADP + phosphate + H(+) [RHEA:13557]
